L-rhamnose metabolism in Salipiger bermudensis HTCC2601

Class: Carbohydrate metabolism. Proteins placed by automatic annotation (unreviewed entries).

Member: L-rhamnose mutarotase (EC 5.1.3.32). Genes: rhaM (R2601_17494, Q0FS08)
  alpha-L-rhamnose = beta-L-rhamnose [RHEA:25584]
